Phytohormone action > abscisic acid > conjugation and degradation
Solanum tuberosum, MapMan bin assignment (Mercator4 v7, UniTato)

Identifier: 10.1.3
Parent bin: Phytohormone action > abscisic acid
Child terms with annotated genes: 10 > 1 > 3 > 1 (4); Phytohormone action > abscisic acid > conjugation and degradation > phaseic acid reductase *(ABH2) (2); Phytohormone action > abscisic acid > conjugation and degradation > phaseic acid reductase *(CRL1/2) (1); 10 > 1 > 3 > 4 (1)

10 > 1 > 3 > 1 (4):
Soltu.DM.04G033670, Soltu.DM.08G020150, Soltu.DM.08G003250, Soltu.DM.01G047740

Phytohormone action > abscisic acid > conjugation and degradation > phaseic acid reductase *(ABH2) (2):
- Soltu.DM.12G022140
- Soltu.DM.12G022240

Phytohormone action > abscisic acid > conjugation and degradation > phaseic acid reductase *(CRL1/2) (1):
- Soltu.DM.04G038030

10 > 1 > 3 > 4 (1):
Soltu.DM.11G004860
